EMBL GEMs Youngiibacter fragilis 232 1: Cysteine Metabolism
Organism: Youngiibacter fragilis 232 1
11 reactions and 14 genes.
The model file names no subsystems; reactions are grouped by the subsystem or pathway that their identifiers have in BiGG, VMH, KEGG or MetaCyc, so a group may be only a fragment of its pathway.

- Cys-Gly + H2O => L-Cysteine + Glycine in the cytosol. Alanyl aminopeptidase (cys-gly) (EC 3.4.13.18), encoded by WP_023386930.1 or WP_023388638.1 or WP_040907258.1.
- L-Cysteine + H2O => Hydrogen sulfide + Ammonium + Pyruvate in the cytosol. Cysteine Desulfhydrase (EC 4.4.1.8), encoded by WP_023384576.1 or WP_023385780.1.
- O-Acetyl-L-serine + Hydrogen sulfide => Acetate + L-Cysteine + H+ in the cytosol. Cysteine synthase (EC 2.5.1.65), encoded by WP_023384514.1 or WP_023384551.1 or WP_023385615.1.
- L-Cysteine => L-Alanine + Sulfur in the cytosol. Cysteine desulfurase, encoded by WP_023386930.1.
- 2-Oxoglutarate + L-Cysteine <=> L-Glutamate + Mercaptopyruvate in the cytosol. Cysteine transaminase (EC 2.6.1.3), encoded by WP_023387961.1.
- ATP + GTP + H2O + Sulfate => Adenosine 5'-phosphosulfate + GDP + Phosphate + Diphosphate in the cytosol. Sulfate adenyltransferase (EC 2.7.7.4), encoded by WP_023388308.1.
- Adenosine 5'-phosphosulfate + ATP => ADP + H+ + 3'-Phosphoadenylyl sulfate in the cytosol. Adenylyl-sulfate kinase (EC 2.7.1.25), encoded by WP_023386807.1.
- 3'-Phosphoadenylyl sulfate + Reduced thioredoxin => 2 H+ + Adenosine 3',5'-bisphosphate + Sulfite + Oxidized thioredoxin in the cytosol. Phosphoadenylyl-sulfate reductase (thioredoxin) (EC 1.8.4.8), encoded by WP_023385370.1 or WP_040907096.1.
- H2O + Adenosine 3',5'-bisphosphate => AMP + Phosphate in the cytosol. 3',5'-bisphosphate nucleotidase (EC 3.1.3.7), no gene assigned.
- Acetyl-CoA + L-Serine <=> O-Acetyl-L-serine + CoA in the cytosol. Serine O-acetyltransferase (EC 2.3.1.30), encoded by WP_023385613.1.
- O-Acetyl-L-serine + Thiosulfate => Acetate + S-Sulfo-L-cysteine in the cytosol. O-acetyl-L-serine sulfhydrylase (EC 2.5.1.47), encoded by WP_023384576.1.